Fatty acid activation in Chloroflexus aggregans DSM 9485
Subsystem of EMBL GEMs Chloroflexus aggregans DSM 9485, a genome-scale metabolic model of Chloroflexus aggregans DSM 9485. It holds 3 reactions and 3 genes.
The model file names no subsystems; reactions are grouped by the subsystem or pathway that their identifiers have in BiGG, VMH, KEGG or MetaCyc, so a group may be only a fragment of its pathway.

1. Fatty acid  CoA ligase  hexadecanoate (FACOAL160), EC 6.2.1.3
   ATP + CoA + Hexadecanoate (n-C16:0) -> AMP + Palmitoyl-CoA (n-C16:0CoA) + Diphosphate  (cytosol)
   Genes: WP_012615679.1 or WP_015941155.1 or WP_015942036.1

2. Fatty acid  CoA ligase  hexadecenoate (FACOAL161)
   ATP + CoA + Hexadecenoate (n-C16:1) -> AMP + Hexadecenoyl-CoA (n-C16:1CoA) + Diphosphate  (cytosol)
   Genes: WP_012615679.1 or WP_015942036.1

3. Fatty acid  CoA ligase  octadecenoate (FACOAL181)
   ATP + CoA + Octadecenoate (n-C18:1) -> AMP + Octadecenoyl-CoA (n-C18:1CoA) + Diphosphate  (cytosol)
   Genes: WP_012615679.1 or WP_015942036.1